Organism: Daucus carota
Source: MapMan bin assignment (PLAZA 5.0)

Catalytic component PS (2):
DCAR_020639, DCAR_023170

Component NCT (1):
DCAR_014158

Component PEN2 (1):
DCAR_014336

Component APH1 (1):
DCAR_022903

MapMan bin: Protein modification > targeting peptide maturation > endomembrane system > gamma secretase complex
Identifier: 18.11.1.5
Parent bin: Protein modification > targeting peptide maturation > endomembrane system
Child terms with annotated genes: Protein modification > targeting peptide maturation > endomembrane system > gamma secretase complex > catalytic component PS (2); Protein modification > targeting peptide maturation > endomembrane system > gamma secretase complex > component NCT (1); Protein modification > targeting peptide maturation > endomembrane system > gamma secretase complex > component PEN2 (1); Protein modification > targeting peptide maturation > endomembrane system > gamma secretase complex > component APH1 (1)
